Organism: Manihot esculenta
Source: MapMan bin assignment (MapMan store resource 540)

Genes assigned to this bin (1):
- LOC110601925 (transformation/transcription domain-associated protein)

MapMan bin: RNA biosynthesis > RNA polymerase II-dependent transcription > transcription co-activation > SAGA complex > SPT recruitment module > assembly platform component TRA1
Identifier: 15.3.4.3.3.1
Parent bin: RNA biosynthesis > RNA polymerase II-dependent transcription > transcription co-activation > SAGA complex > SPT recruitment module
